L-histidine biosynthesis in Isoptericola sediminis

Class: Amino-acid biosynthesis. Proteins placed by automatic annotation (unreviewed entries).

Sub-pathway: L-histidine from 5-phospho-alpha-D-ribose 1-diphosphate
Step 1 of 9: ATP phosphoribosyltransferase (EC 2.4.2.17). Genes: hisG (HLI28_02055, A0A849K2P5)
  1-(5-phospho-beta-D-ribosyl)-ATP + diphosphate = 5-phospho-alpha-D-ribose 1-diphosphate + ATP [RHEA:18473]
Step 2 of 9: phosphoribosyl-ATP diphosphatase (EC 3.6.1.31). Genes: hisE (HLI28_02060, A0A849K231)
  1-(5-phospho-beta-D-ribosyl)-ATP + H2O = 1-(5-phospho-beta-D-ribosyl)-5'-AMP + diphosphate + H(+) [RHEA:22828]
Step 3 of 9: phosphoribosyl-AMP cyclohydrolase (EC 3.5.4.19); phosphoribosyl-ATP diphosphatase (EC 3.6.1.31). Genes: hisI (HLI28_14735, A0A849KC08)
  1-(5-phospho-beta-D-ribosyl)-5'-AMP + H2O = 1-(5-phospho-beta-D-ribosyl)-5-[(5-phospho-beta-D-ribosylamino)methylideneamino]imidazole-4-carboxamide [RHEA:20049]
  1-(5-phospho-beta-D-ribosyl)-ATP + H2O = 1-(5-phospho-beta-D-ribosyl)-5'-AMP + diphosphate + H(+) [RHEA:22828]
Step 4 of 9: 1-(5-phosphoribosyl)-5-[(5-phosphoribosylamino)methylideneamino]imidazole-4-carboxamide isomerase (EC 5.3.1.16). Genes: priA (HLI28_11540, A0A849K6V1)
  1-(5-phospho-beta-D-ribosyl)-5-[(5-phospho-beta-D-ribosylamino)methylideneamino]imidazole-4-carboxamide = 5-[(5-phospho-1-deoxy-D-ribulos-1-ylimino)methylamino]-1-(5-phospho-beta-D-ribosyl)imidazole-4-carboxamide [RHEA:15469]
Step 5 of 9: imidazole glycerol-phosphate synthase (EC 4.3.2.10). Genes: hisF (HLI28_14720, A0A849K221)
  5-[(5-phospho-1-deoxy-D-ribulos-1-ylimino)methylamino]-1-(5-phospho-beta-D-ribosyl)imidazole-4-carboxamide + L-glutamine = D-erythro-1-(imidazol-4-yl)glycerol 3-phosphate + 5-amino-1-(5-phospho-beta-D-ribosyl)imidazole-4-carboxamide + L-glutamate + H(+) [RHEA:24793]
Step 5 of 9: imidazole glycerol-phosphate synthase (EC 4.3.2.10); glutaminase (EC 3.5.1.2). Genes: hisH (HLI28_11545, A0A849K5I7)
  5-[(5-phospho-1-deoxy-D-ribulos-1-ylimino)methylamino]-1-(5-phospho-beta-D-ribosyl)imidazole-4-carboxamide + L-glutamine = D-erythro-1-(imidazol-4-yl)glycerol 3-phosphate + 5-amino-1-(5-phospho-beta-D-ribosyl)imidazole-4-carboxamide + L-glutamate + H(+) [RHEA:24793]
  L-glutamine + H2O = L-glutamate + NH4(+) [RHEA:15889]
Step 6 of 9: imidazoleglycerol-phosphate dehydratase (EC 4.2.1.19). Genes: hisB (HLI28_11555, A0A849KHS1)
  D-erythro-1-(imidazol-4-yl)glycerol 3-phosphate = 3-(imidazol-4-yl)-2-oxopropyl phosphate + H2O [RHEA:11040]
Step 7 of 9: histidinol-phosphate transaminase (EC 2.6.1.9). Genes: hisC (HLI28_11560, A0A849K061)
  L-histidinol phosphate + 2-oxoglutarate = 3-(imidazol-4-yl)-2-oxopropyl phosphate + L-glutamate [RHEA:23744]
Step 8 of 9: histidinol-phosphatase (EC 3.1.3.15). Genes: hisN (HLI28_09915, A0A849JZ71)
  L-histidinol phosphate + H2O = L-histidinol + phosphate [RHEA:14465]
Step 9 of 9: histidinol dehydrogenase (EC 1.1.1.23). Genes: hisD (HLI28_11585, A0A849K816)
  L-histidinol + 2 NAD(+) + H2O = L-histidine + 2 NADH + 3 H(+) [RHEA:20641]
